L-proline biosynthesis in Aliiroseovarius crassostreae

Class: Amino-acid biosynthesis. Proteins placed by automatic annotation (unreviewed entries).

Sub-pathway: L-glutamate 5-semialdehyde from L-glutamate
Step 1 of 2: glutamate 5-kinase (EC 2.7.2.11). Genes: proB (AKJ29_08645, A0A0P7KG04)
  L-glutamate + ATP = L-glutamyl 5-phosphate + ADP [RHEA:14877]
Step 2 of 2: glutamate-5-semialdehyde dehydrogenase (EC 1.2.1.41). Genes: proA (AKJ29_08650, A0A0P7JMN3)
  L-glutamate 5-semialdehyde + phosphate + NADP(+) = L-glutamyl 5-phosphate + NADPH + H(+) [RHEA:19541]

Sub-pathway: L-proline from L-glutamate 5-semialdehyde
Step 1 of 1: pyrroline-5-carboxylate reductase (EC 1.5.1.2). Genes: proC (AKJ29_15755, A0A0P7IJK3)
  L-proline + NAD(+) = (S)-1-pyrroline-5-carboxylate + NADH + 2 H(+) [RHEA:14105]
  L-proline + NADP(+) = (S)-1-pyrroline-5-carboxylate + NADPH + 2 H(+) [RHEA:14109]
